Organism: Panicum hallii
Source: MapMan bin assignment (PLAZA 5.0)

O-galactosyltransferase (8):
Pahal.9G045500, Pahal.2G064800, Pahal.9G129600, Pahal.3G497500, Pahal.6G024600, Pahal.2G064500, Pahal.9G045300, Pahal.5G380400

Subgroup 2 (2):
Pahal.4G308000 Pahal.6G180400

MapMan bin: Cell wall organisation > cell wall proteins > hydroxyproline-rich glycoprotein activities > arabinogalactan-protein activities > arabinogalactan protein glycosylation
Identifier: 21.4.1.1.5
Parent bin: Cell wall organisation > cell wall proteins > hydroxyproline-rich glycoprotein activities > arabinogalactan-protein activities
Child terms with annotated genes: Cell wall organisation > cell wall proteins > hydroxyproline-rich glycoprotein activities > arabinogalactan-protein activities > arabinogalactan protein glycosylation > hydroxyproline O-galactosyltransferase (GALT) (8); Cell wall organisation > cell wall proteins > hydroxyproline-rich glycoprotein activities > arabinogalactan-protein activities > arabinogalactan protein glycosylation > hydroxyproline-O-galactosyltransferase (HPGT) (2)
